Pentose phosphate pathway in Sphaerospermopsis reniformis

Class: Carbohydrate degradation. Proteins placed by automatic annotation (unreviewed entries).

Sub-pathway: D-ribose 5-phosphate from D-ribulose 5-phosphate (non-oxidative stage)
Step 1 of 1: ribose-5-phosphate isomerase (EC 5.3.1.6). Genes: rpiA (SR1949_29030, A0A480A3D3)
  aldehydo-D-ribose 5-phosphate = D-ribulose 5-phosphate [RHEA:14657]

Sub-pathway: D-glyceraldehyde 3-phosphate and beta-D-fructose 6-phosphate from D-ribose 5-phosphate and D-xylulose 5-phosphate (non-oxidative stage)
Step 2 of 3: transaldolase (EC 2.2.1.2). Genes: tal (SR1949_28410, A0A479ZYF2), tal (SR1949_07410, A0A480A0L0)
  D-sedoheptulose 7-phosphate + D-glyceraldehyde 3-phosphate = D-erythrose 4-phosphate + beta-D-fructose 6-phosphate [RHEA:17053]

Sub-pathway: D-ribulose 5-phosphate from D-glucose 6-phosphate (oxidative stage)
Step 1 of 3: glucose-6-phosphate dehydrogenase (NADP(+)) (EC 1.1.1.49); glucose-6-phosphate dehydrogenase [NAD(P)(+)] (EC 1.1.1.363). Genes: zwf (SR1949_28420, A0A479ZY71)
  D-glucose 6-phosphate + NADP(+) = 6-phospho-D-glucono-1,5-lactone + NADPH + H(+) [RHEA:15841]
Step 2 of 3: 6-phosphogluconolactonase (EC 3.1.1.31). Genes: pgl (SR1949_53620, A0A480A5N0)
  6-phospho-D-glucono-1,5-lactone + H2O = 6-phospho-D-gluconate + H(+) [RHEA:12556]
Step 3 of 3: phosphogluconate dehydrogenase (NADP(+)-dependent, decarboxylating) (EC 1.1.1.44). Genes: SR1949_36180 (A0A480A4D1)
  6-phospho-D-gluconate + NADP(+) = D-ribulose 5-phosphate + CO2 + NADPH [RHEA:10116]
